Non-phosphorylated Entner-Doudoroff pathway in Pectobacterium parmentieri SCC3193

Genome GCF_000260925.1 (Gammaproteobacteria); 6 of 11 orthologous groups present.

- Gdh, Glucose 1-dehydrogenase (COG1063; EC 1.1.1.47): W5S_RS00325 (WP_014698401.1, 340 aa), W5S_RS04555 (WP_014698844.1, 340 aa), W5S_RS21945 (WP_014701943.1, 343 aa)
  (1) D-glucose + NADP(+) = D-glucono-1,5-lactone + NADPH + H(+). (2) D-glucose + NAD(+) = D-glucono-1,5-lactone + NADH + H(+)
- Gnl, Gluconolactonase (COG3386; EC 3.1.1.17): W5S_RS19560 (WP_014701530.1, 281 aa)
  D-glucono-1,5-lactone + H2O = D-gluconate + H(+)
- GntK, Gluconate kinase (COG3265; EC 2.7.1.12): W5S_RS13350 (WP_014700383.1, 175 aa)
  D-gluconate + ATP = 6-phospho-D-gluconate + ADP + H(+)
- GntF, Gluconate kinase (COG1070; EC 2.7.1.12): W5S_RS02580 (WP_014698651.1, 496 aa), W5S_RS19580 (WP_014701534.1, 502 aa), W5S_RS22405 (WP_014702034.1, 485 aa)
  D-gluconate + ATP = 6-phospho-D-gluconate + ADP + H(+)
- Gad, Gluconate dehydratase (COG4948; EC 4.2.1.39): W5S_RS00125 (WP_012821884.1, 382 aa), W5S_RS04550 (WP_012822754.1, 404 aa), W5S_RS06345 (WP_014699070.1, 326 aa), W5S_RS07075 (WP_014699200.1, 393 aa), W5S_RS12170 (WP_014700167.1, 370 aa), W5S_RS16450 (WP_014700935.1, 398 aa), W5S_RS17915 (WP_014701211.1, 446 aa), W5S_RS17920 (WP_014701212.1, 450 aa), W5S_RS20400 (WP_014701656.1, 384 aa), W5S_RS21465 (WP_014701849.1, 399 aa), W5S_RS22080 (WP_025919733.1, 321 aa)
  D-gluconate = 2-dehydro-3-deoxy-D-gluconate + H2O
- GarK, Glycerate 2-kinase (COG1929; EC 2.7.1.165): W5S_RS17900 (WP_014701207.1, 387 aa)
  (R)-glycerate + ATP = (2R)-2-phosphoglycerate + ADP + H(+)
Not found in this genome: Gld (COG2303), CutA (COG1529), CutB (COG1319), CutC (COG2080), GckA (COG2379)
